Insertion of tail-anchored proteins into the endoplasmic reticulum membrane

Organism: Rattus norvegicus
Source: Reactome R-RNO-9609523; GO: protein insertion into ER membrane (GO:0045048)

Inferred computationally, by protein orthology, from the curated human pathway; names of forms and residue numbers follow that pathway's proteins.

Part of: Protein localization

Evidence (PubMed): 20676083, 29021347, 24392163, 27284044, 23417671, 23533635, 21444755, 25535373, 21466504, 24981174, 23246001, 23142665, 21636303, 29689233, 27458190, 25179605, 20646998, 27193484, 23129660, 28992441, 25043001, 27905431, 28104892, 25713138, 16777091

Steps (the source gives no order):

(1) SGTA binds Tail-anchored protein
Inputs: SGTA dimer + Tail-anchored proteins
Outputs: Tail-anchored protein:SGTA dimer
Location: cytosol
Where:
  SGTA dimer = complex of 2 SGTA
  Tail-anchored proteins = any of ALDH3A2-2 (Aldh3a2), CYB5A-1 (Cyb5a), EMD, Hmox1, B2RZD1, SEC61G, SERP1, STX1A, STX5, UBE2J2, VAMP2, VAPA(2-249)
  Tail-anchored protein:SGTA dimer = complex of SGTA dimer, Tail-anchored proteins
Evidence (PubMed): 15708368, 21466504, 25179605, 28104892, 23129660

(2) SGTA binds mislocalized membrane protein
Inputs: Mislocalized membrane protein + SGTA dimer
Outputs: Mislocalized membrane protein:SGTA dimer
Location: cytosol
Where:
  Mislocalized membrane protein = any of APP-C99 (App), PRNP, VAMP2
  Mislocalized membrane protein:SGTA dimer = complex of Mislocalized membrane protein, SGTA dimer
Evidence (PubMed): 23246001, 25179605, 23533635, 28104892, 23129660

Genes (15): Aldh3a2, App, B2RZD1, Cyb5a, Emd, Hmox1, Prnp, Sec61g, Serp1, Sgta, Stx1a, Stx5, Ube2j2, Vamp2, Vapa